Target: Abca4
Organism: Mus musculus (translated from human by orthology)
Evidence: text mining, prediction, high-throughput screens or automatic expansion of pathway diagrams; not curated as such by hand
Identifier: O35600
Protein name: Retinal-specific phospholipid-transporting ATPase ABCA4

Text-mined or predicted regulation:
- Ahr induces transcription of Abca4 [ExTRI; PMID 22761424]
- Crx (Cone-rod homeobox protein) induces transcription of Abca4 [ExTRI; PMID 15967807]
- Kdm5b (Lysine-specific demethylase 5B) induces transcription of Abca4 [IntAct, DoRothEA confidence D; PMID 24937458]
- Myc (Myc proto-oncogene protein) induces transcription of Abca4 [ExTRI; PMID 21693596]
- Transcription factors without a cited paper, each regulates transcription of Abca4: Arid3a, Arnt, Cebpb, Cebpg, Creb1, Esrra, Ets1, Fosl2, Foxa2, Foxo1, Gata1, Hhex, Hif1a, Hnf4g, Jun, Klf1, Lef1, Mafb, Maff, Mafk, Myb, Myod1, Nfe2, Nr2f6, Nr3c1, Nr4a1, Pgr, Pou5f1, Runx2, Rxra, Smad1, Sox13, Spi1, Tcf12, Tcf7l2, Tead4, Tfap4, Tp63, Usf2, Zc3h8, Znf143 [ReMap, DoRothEA confidence D]; Cebpa, Ctcf, Gata3, Hnf4a, Prdm14, Tfap2c [PAZAR, ReMap, DoRothEA confidence B]; E2f1, Egr1, Esr1, Fos, Foxa1, Gata2, Mitf, Stat1 [PAZAR, DoRothEA confidence D]; Grhl2 [HOCOMOCO, ReMap, DoRothEA confidence C]; Runx1, Smad3 [JASPAR, ReMap, DoRothEA confidence C]